Nucleotide metabolism > deoxynucleotides > biosynthesis > ribonucleoside-diphosphate reductase heterodimer
Davidia involucrata, MapMan bin assignment (PLAZA 5.0)

Identifier: 6.3.1.1
Parent bin: Nucleotide metabolism > deoxynucleotides > biosynthesis
Child terms with annotated genes: Nucleotide metabolism > deoxynucleotides > biosynthesis > ribonucleoside-diphosphate reductase heterodimer > large subunit (3); Nucleotide metabolism > deoxynucleotides > biosynthesis > ribonucleoside-diphosphate reductase heterodimer > small subunit (5)

Nucleotide metabolism > deoxynucleotides > biosynthesis > ribonucleoside-diphosphate reductase heterodimer > large subunit (3):
Dinv04465 Dinv19450 Dinv41052

Nucleotide metabolism > deoxynucleotides > biosynthesis > ribonucleoside-diphosphate reductase heterodimer > small subunit (5):
- Dinv25658
- Dinv44475
- Dinv11173
- Dinv38380
- Dinv23147
